ncRNAs in Wnt signaling in hepatocellular carcinoma
Organism: Sus scrofa. WikiPathways WP4336.
This pathway was inferred from Homo sapiens pathway WP4336.gpml (WP4336_r137048) with a 88.0% conversion rate.
Classified as: Wnt signaling, canonical pathway; hepatocyte; Wnt signaling pathway; hepatocellular carcinoma; stem cell; cancer pathway; altered Wnt signaling pathway

This pathway is based on the Wnt signaling pathway with information on lncRNA involvement in hepatocellular carcinoma from Fig 3 in Klingenberg et al. Phosphorylation sites were added based on information from PhosphoSitePlus (R), www.phosphosite.org.

Steps of the pathway:
- PORCN -> Frizzled ligands (WNT3A, WNT7A, WNT11, WNT1, WNT5B, WNT2, WNT2B, WNT6, WNT5A, WNT16, WNT4, WNT3, WNT10B, WNT7B, WNT10A)
- Frizzled ligands (WNT3A, WNT7A, WNT11, WNT1, WNT5B, WNT2, WNT2B, WNT6, WNT5A, WNT16, WNT4, WNT3, WNT10B, WNT7B, WNT10A) binds (FZD3, FZD8, FZD10, FZD7, SFRP4, FZD1, FZD6, FZD5, FZD9, FZD2) (inhibited by SERPINF1, (SFRP1, SFRP2, SFRP4, SFRP5))
- (FZD3, FZD8, FZD10, FZD7, SFRP4, FZD1, FZD6, FZD5, FZD9, FZD2) -> (DVL3, DVL2, DVL1)
- (DVL3, DVL2, DVL1) -| GSK3B
- WIF1 -| Frizzled ligands (WNT3A, WNT7A, WNT11, WNT1, WNT5B, WNT2, WNT2B, WNT6, WNT5A, WNT16, WNT4, WNT3, WNT10B, WNT7B, WNT10A)
- NOTUM -| Frizzled ligands (WNT3A, WNT7A, WNT11, WNT1, WNT5B, WNT2, WNT2B, WNT6, WNT5A, WNT16, WNT4, WNT3, WNT10B, WNT7B, WNT10A)
- CER1 -| Frizzled ligands (WNT3A, WNT7A, WNT11, WNT1, WNT5B, WNT2, WNT2B, WNT6, WNT5A, WNT16, WNT4, WNT3, WNT10B, WNT7B, WNT10A)
- MIR1247 -| WNT3 (PMID 29991871)
- (DKK1, DKK2, DKK4) -| (LRP5, LRP6)
- SOST -| (LRP5, LRP6)
- KREMEN1 -| (LRP5, LRP6)
- (NKD1, NKD2) -| (DVL3, DVL2, DVL1)
- CXXC4 -| (DVL3, DVL2, DVL1)
- SENP2 -| (DVL3, DVL2, DVL1)
- MIR15B -| GSK3B (PMID 29991871)
- lncRNA-LALR1 -| AXIN1
- ssc-mir-452 (MIR452) -| SOX7
- SOX7 -| CTNNB1
- CTNNB1 -> CTNNB1 {P at Ser37, P at Ser33, P at Thr41} (catalysed by GSK3B)
- CTNNB1 -> (LEF1 {P at Thr265, P at Ser200, P at Ser132, P at Ser166, P at Thr155}, TCF7L1, TCF7L2 {P at Thr212, P at Thr201}, TCF7, CTNNB1) (inhibited by CTNNBIP1, CHD8, SOX17)
- CTNNB1 {P at Ser37, P at Ser33, P at Thr41} -> CTNNB1 {P at Ser33, Ub, P at Thr41, P at Ser37}
- CTNNB1 {P at Ser33, Ub, P at Thr41, P at Ser37} -> [26S proteasome degradation]
- (LEF1 {P at Thr265, P at Ser200, P at Ser132, P at Ser166, P at Thr155}, TCF7L1, TCF7L2 {P at Thr212, P at Thr201}, TCF7, CTNNB1) drives transcription or translation of (PLAU, CCND1, JUN, CCND3, FOSL1, MYC, CCND2) (promoted by HBX-LINE1)
- (PLAU, CCND1, JUN, CCND3, FOSL1, MYC, CCND2) -> Epithelial-mesenchymal transition; Cancer stem cell
- MIR195 -| MTDH (PMID 29991871)
- MTDH -| APC (PMID 29991871)
- ELAVL1 -> CTNNB1 (promoted by UFC1 RNA)
- ssc-mir-214 (MIR214) -| CTNNB1 (inhibited by DANCR RNA)
- ssc-mir-214 (MIR214) -| EZH2
- EZH2 -> CTNNB1 (promoted by lnc-beta-catm RNA)
- ssc-mir-18a (MIR18A) -| KLF4 (PMID 29991871)
- ssc-mir-320 (MIR320) -| MYC (PMID 29991871)
- lncTCF7 RNA -> CTNNB1 (dashed line)
- (CTBP1, CTBP2) -| (LEF1 {P at Thr265, P at Ser200, P at Ser132, P at Ser166, P at Thr155}, TCF7L1, TCF7L2 {P at Thr212, P at Thr201}, TCF7, CTNNB1)
- NLK {P} -| (LEF1 {P at Thr265, P at Ser200, P at Ser132, P at Ser166, P at Thr155}, TCF7L1, TCF7L2 {P at Thr212, P at Thr201}, TCF7, CTNNB1)

Also drawn, without a connecting line: (ROR1, RYK, ROR2); (CSNK2B, CSNK2A1, CSNK2A3 (CSNK2A1), CSNK2A2); (FRAT1, FRAT2); (CSNK1A1, CSNK1A1L); CSNK1E

Gene products (90): DVL3, PLAU, DANCR, FRAT1, GSK3B, MIR214, APC, WNT3A, FZD3, LEF1, CSNK1E, CCND1, FZD8, TCF7L1, WNT7A, TCF7L2, WNT11, SOX7, WNT1, JUN, LRP5, FZD10, FZD7, WNT5B, CTNNB1, WNT2, UFC1, CSNK1A1, WNT2B, SFRP4, DVL2, WNT6, CCND3, WNT5A, ROR1, FZD1, LRP6, KREMEN1, WNT16, FZD6, MIR452, RYK, WNT4, WNT3, CSNK2A1, AXIN1, WNT10B, FZD5, WNT7B, DVL1, CHD8, WNT10A, FOSL1, MYC, CSNK2A2, CCND2, FZD9, TCF7, FZD2, ELAVL1, EZH2, ROR2, DKK1, DKK2, DKK4, SOST, SERPINF1, FRAT2, SFRP1, SFRP2, SFRP5, NOTUM, CER1, WIF1, PORCN, NKD1, NKD2, CXXC4, SENP2, NLK, CTNNBIP1, SOX17, CTBP1, CTBP2, MIR15B, MIR195, MTDH, MIR18A, KLF4, MIR320

Linked pathways: 26S proteasome degradation
Diagram labels: Scaffold; Transcriptional activation; Nucleus
Notes on components:
- GSK3B: MOUSE:KG38 MOUSE
References:
- Klingenberg M et al. (2017) Non-coding RNA in hepatocellular carcinoma: Mechanisms, biomarkers and therapeutic targets. J Hepatol. PMID 28438689
- Hornbeck PV et al. (2015) PhosphoSitePlus, 2014: mutations, PTMs and recalibrations. Nucleic Acids Res. PMID 25514926
- Vasuri F et al. (2018) Role of microRNAs in the main molecular pathways of hepatocellular carcinoma. World J Gastroenterol. PMID 29991871
- Nusse R (2005) Wnt signaling in disease and in development. Cell Res. PMID 15686623